Organism: Acer truncatum
Source: MapMan bin assignment (PLAZA 5.0)

Genes assigned to this bin (1):
- Atru.chr2.3897

MapMan bin: Cytoskeleton organisation > nuclear dynamics > nuclear movement > SUN-WIP cytoskeleton-nucleoskeleton-linker complex > outer nuclear envelope component WIP
Identifier: 20.4.2.1.2
Parent bin: Cytoskeleton organisation > nuclear dynamics > nuclear movement > SUN-WIP cytoskeleton-nucleoskeleton-linker complex
